L-lysine biosynthesis via DAP pathway in Halosegnis rubeus

Class: Amino-acid biosynthesis. Proteins placed by automatic annotation (unreviewed entries).

Sub-pathway: (S)-tetrahydrodipicolinate from L-aspartate
Step 1 of 4: aspartate kinase (EC 2.7.2.4). Genes: DM867_04265 (A0A5N5UHE1)
  L-aspartate + ATP = 4-phospho-L-aspartate + ADP [RHEA:23776]
Step 3 of 4: 4-hydroxy-tetrahydrodipicolinate synthase (EC 4.3.3.7). Genes: dapA (DM867_10300, A0A5N5U640)
  L-aspartate 4-semialdehyde + pyruvate = (2S,4S)-4-hydroxy-2,3,4,5-tetrahydrodipicolinate + H2O + H(+) [RHEA:34171]
Step 4 of 4: 4-hydroxy-tetrahydrodipicolinate reductase (EC 1.17.1.8). Genes: dapB (DM867_10305, A0A5N5ULD2)
  (S)-2,3,4,5-tetrahydrodipicolinate + NADP(+) + H2O = (2S,4S)-4-hydroxy-2,3,4,5-tetrahydrodipicolinate + NADPH + H(+) [RHEA:35331]
  (S)-2,3,4,5-tetrahydrodipicolinate + NAD(+) + H2O = (2S,4S)-4-hydroxy-2,3,4,5-tetrahydrodipicolinate + NADH + H(+) [RHEA:35323]

Sub-pathway: L-lysine from DL-2,6-diaminopimelate
Step 1 of 1: diaminopimelate decarboxylase (EC 4.1.1.20). Genes: lysA (DM867_10315, A0A5N5UFC6)
  meso-2,6-diaminopimelate + H(+) = L-lysine + CO2 [RHEA:15101]
